Malonyl-CoA biosynthesis in Duganella fentianensis

Class: Lipid metabolism. Proteins placed by automatic annotation (unreviewed entries).

Sub-pathway: malonyl-CoA from acetyl-CoA
Step 1 of 1: biotin carboxylase (EC 6.3.4.14). Genes: accC (GTP23_01955, A0A845HS50)
  N(6)-biotinyl-L-lysyl-[protein] + hydrogencarbonate + ATP = N(6)-carboxybiotinyl-L-lysyl-[protein] + ADP + phosphate + H(+) [RHEA:13501]
Step 1 of 1: acetyl-CoA carboxytransferase (EC 2.1.3.15). Genes: accA (GTP23_06595, A0A845HV85), accD (GTP23_04770, A0A845HXU5)
  N(6)-carboxybiotinyl-L-lysyl-[protein] + acetyl-CoA = N(6)-biotinyl-L-lysyl-[protein] + malonyl-CoA [RHEA:54728]
